Organism: Manihot esculenta
Source: MapMan bin assignment (MapMan store resource 540)

Complex (PIC) module (50):
LOC110599917 LOC110601448 LOC110602138 LOC110602554 LOC110602587 LOC110603469 LOC110603637 LOC110604079 LOC110605217 LOC110605538 LOC110606482 LOC110606675 LOC110609071 LOC110609139 LOC110609227 LOC110609656 LOC110610116 LOC110611261 LOC110611343 LOC110611859 LOC110612304 LOC110613717 LOC110614640 LOC110615914 LOC110616209
LOC110616951 LOC110619265 LOC110619491 LOC110620386 LOC110620563 LOC110622150 LOC110622232 LOC110622618 LOC110623031 LOC110623149 LOC110625002 LOC110626183 LOC110626453 LOC110627074 LOC110628208 LOC110628649 LOC110629715 LOC110630121 LOC110630348 manes.04g137900 manes.07g099700 manes.07g126500 manes.09g010400 manes.15g099100 manes.s072200

MRNA loading (24):
LOC110615184 LOC110626390 LOC110626793 LOC110603503 LOC110609284 LOC110611033 LOC110602186 LOC110631150 LOC110621211 LOC110626612 LOC110624205 LOC110610766 LOC110619158 LOC110629828 LOC110628624 LOC110629099 LOC110622140 LOC110613098 LOC110620921 LOC110613476 LOC110616742 LOC110616980 LOC110628146 LOC110604592

EIF2A-eIF5B initiator tRNA carrier complex (2):
- LOC110607364
- manes.04g036200

MapMan bin: Protein biosynthesis > translation initiation
Identifier: 17.3
Parent bin: Protein biosynthesis
Child terms with annotated genes: Protein biosynthesis > translation initiation > Pre-Initiation Complex (PIC) module (50); Protein biosynthesis > translation initiation > mRNA loading (24); Protein biosynthesis > translation initiation > eIF2A-eIF5B initiator tRNA carrier complex (2)
